Secondary metabolism > terpenoids > mevalonate pathway > 3-hydroxy-3-methylglutaryl-CoA reductase
Beta vulgaris, MapMan bin assignment (PLAZA 5.0)

Identifier: 9.1.1.3
Parent bin: Secondary metabolism > terpenoids > mevalonate pathway

Genes assigned to this bin (1):
- EL10Ac9g21559
